Organism: Lotus japonicus
Source: MapMan bin assignment (MapMan store resource 543)

Genes assigned to this bin (4):
lotjagi1g1v0364300, lotjagi1g1v0364500, lotjagi2g1v0412400, lotjagi4g1v0044400

MapMan bin: Amino acid metabolism > pyruvate group amino acid biosynthesis > pyruvate-derived amino acids > valine/leucine/isoleucine aminotransferase
Identifier: 4.3.2.4
Parent bin: Amino acid metabolism > pyruvate group amino acid biosynthesis > pyruvate-derived amino acids
